2-deoxy-D-ribose 1-phosphate degradation in Halorarum salinum

Class: Carbohydrate degradation. Proteins placed by automatic annotation (unreviewed entries).

Sub-pathway: D-glyceraldehyde 3-phosphate and acetaldehyde from 2-deoxy-alpha-D-ribose 1-phosphate
Step 2 of 2: deoxyribose-phosphate aldolase (EC 4.1.2.4). Genes: deoC (HUG12_15840, A0A7D5QHR5)
  2-deoxy-D-ribose 5-phosphate = D-glyceraldehyde 3-phosphate + acetaldehyde [RHEA:12821]
